MapMan bin: Cell wall organisation > cutin and suberin > cutin polyester biosynthesis
Species: Sequoiadendron giganteum
Database: MapMan bin assignment (PLAZA 5.0)
Identifier: 21.9.5
Parent bin: Cell wall organisation > cutin and suberin
Child terms with annotated genes: Cell wall organisation > cutin and suberin > cutin polyester biosynthesis > lysophospholipase (BDG) (3); Cell wall organisation > cutin and suberin > cutin polyester biosynthesis > cutin synthase (CD) (18); Cell wall organisation > cutin and suberin > cutin polyester biosynthesis > cutin synthase (DCR) (1)

Cell wall organisation > cutin and suberin > cutin polyester biosynthesis > lysophospholipase (BDG) (3):
SEGI_14346, SEGI_10573, SEGI_15298

Cell wall organisation > cutin and suberin > cutin polyester biosynthesis > cutin synthase (CD) (18):
SEGI_02731, SEGI_04818, SEGI_08218, SEGI_13332, SEGI_15578, SEGI_17036, SEGI_20535, SEGI_24948, SEGI_27835, SEGI_28137, SEGI_29679, SEGI_31635, SEGI_34009, SEGI_35283, SEGI_37315, SEGI_38318, SEGI_38994, SEGI_40470

Cell wall organisation > cutin and suberin > cutin polyester biosynthesis > cutin synthase (DCR) (1):
SEGI_38523
